Organism: Pseudarthrobacter chlorophenolicus A6. Proteins placed by automatic annotation (unreviewed entries).

Sub-pathway: L-kynurenine from L-tryptophan
Step 1 of 2: tryptophan 2,3-dioxygenase (EC 1.13.11.11). Genes: kynA (Achl_1436, B8HG64)
  L-tryptophan + O2 = N-formyl-L-kynurenine [RHEA:24536]

Pathway: L-tryptophan degradation via kynurenine pathway (amino-acid degradation) in Pseudarthrobacter chlorophenolicus A6.
